# Propanoate metabolism - Selenomonas timonae
KEGG pathway stim00640
Organism: Selenomonas timonae (Prokaryotes > Bacteria > other Bacillota > Selenomonas)
Projected from a reference pathway through KEGG orthologs, so not all of it need apply to this organism.
Only part of this genome's gene assignments is listed here.
Class: Metabolism > Carbohydrate metabolism

Propanoyl-CoA metabolism, propanoyl-CoA => succinyl-CoA (module M00741, partly present)
1. Propanoyl-CoA => (S)-Methylmalonyl-CoA. Reaction R01859.
2. (S)-Methylmalonyl-CoA <=> (R)-Methylmalonyl-CoA. (R)-Methylmalonyl-CoA <=> (S)-Methylmalonyl-CoA (R02765, EC 5.1.99.1). Catalysed by methylmalonyl-CoA/ethylmalonyl-CoA epimerase: mce (H1B31_04520).
3. (R)-Methylmalonyl-CoA <=> Succinyl-CoA (R00833, EC 5.4.99.2). Catalysed by methylmalonyl-CoA mutase: H1B31_03900; methylmalonyl-CoA mutase, N-terminal domain: H1B31_04505; methylmalonyl-CoA mutase, C-terminal domain: H1B31_04510.

Further reactions
  2-Oxobutanoate <=> Propanoyl-CoA. 2-Oxobutanoate + CoA <=> Propanoyl-CoA + Formate (R06987, EC 2.3.1.54). Catalysed by formate C-acetyltransferase: pflB (H1B31_04305).
  Succinate <=> Succinyl-CoA. ATP + Succinate + CoA <=> ADP + Orthophosphate + Succinyl-CoA (R00405, EC 6.2.1.5). Catalysed by succinyl-CoA synthetase alpha subunit: sucD (H1B31_01905); succinyl-CoA synthetase beta subunit: sucC (H1B31_01900).
  2-Hydroxybutanoic acid <=> 2-Oxobutanoate. 2-Hydroxybutanoic acid + NAD+ <=> 2-Oxobutanoate + NADH + H+ (R01000, EC 1.1.1.27). Catalysed by L-lactate dehydrogenase: H1B31_01735.
